Glutathione metabolism in Prevotella illustrans
Subsystem of 2800387.3 (emmamglass/ProbioticsAndWomensHealth), a genome-scale metabolic model of Prevotella illustrans. It holds 3 reactions and 8 genes.
The model file names no subsystems; reactions are grouped by the subsystem or pathway that their identifiers have in BiGG, VMH, KEGG or MetaCyc, so a group may be only a fragment of its pathway.
The model names genes by KEGG entries, such as pdn:HMPREF9137_0089. These are probably homologs, not this organism's own genes.

reaction | equation | compartment | EC | gene rule | PMID
rxn33349_c: GLUTATHIONE PEROXIDASE 6 | H2O2 + 2 GSH => 2 H2O + Oxidized glutathione | cytosol | 1.11.1.9 | pdn:HMPREF9137_0089 or thl:TEH_02660 or cpip:CJF12_03405 or bhf:C3V43_06810 or fek:C1H87_04365 or tped:TPE_0857 | -
rxn31689_c: Cytosol Aminopeptidase | R-S-Cysteinylglycine + H2O <=> R-S-Alanine + Glycine | cytosol | 3.4.11.1, 3.4.11.2, 3.4.11.23 | poc:NCTC13071_00239 or peo:AS203_08595 | -
rxn32991_c: L-cysteinylglycine dipeptidase | Cys-Gly + H2O <=> Glycine + L-Cysteine | cytosol | 3.4.11.1, 3.4.11.2, 3.4.11.23 | poc:NCTC13071_00239 or peo:AS203_08595 | -

Genes: pdn:HMPREF9137_0089, thl:TEH_02660, cpip:CJF12_03405, bhf:C3V43_06810, fek:C1H87_04365, tped:TPE_0857, poc:NCTC13071_00239, peo:AS203_08595